DNA replication in Xanthomarina spongicola

Class: Genetic information processing. Proteins placed by automatic annotation (unreviewed entries).

Member: ribonucleoside-diphosphate reductase (EC 1.17.4.1). Genes: LX78_00517 (A0A316DTR0)
  a 2'-deoxyribonucleoside 5'-diphosphate + [thioredoxin]-disulfide + H2O = a ribonucleoside 5'-diphosphate + [thioredoxin]-dithiol [RHEA:23252]
Other members. Genes: LX78_00516 (A0A316DRV8)
